Organism: Homo sapiens

Components:
- TPD52L2 (Tumor protein D54, UniProt O43399)
- GRIN3B (Glutamate receptor ionotropic, NMDA 3B, UniProt O60391)
- TPD52 (Tumor protein D52, UniProt P55327)
- TPD52L1 (Tumor protein D53, UniProt Q16890)
- GRIN3A (Glutamate receptor ionotropic, NMDA 3A, UniProt Q8TCU5)
- TPD52L3 (Tumor protein D55, UniProt Q96J77)
- C19orf44 (Uncharacterized protein C19orf44, UniProt Q9H6X5)

hu.MAP: huMAP3_13312.1
Evidence: machine learning method evidence used in automatic assertion (ECO:0008004)

Complex: Predicted complex C19orf44-GRIN3A-GRIN3B-TPD52 and others
Complex Portal accession: CPX-13732